One subsystem of Lactobacillus helsingborgensis strain Bma5 (Tjmoutinho/Lactobacillus), a genome-scale metabolic model of Lactobacillus helsingborgensis: 5 reactions and 5 genes.
The model file names no subsystems; reactions are grouped by the subsystem or pathway that their identifiers have in BiGG, VMH, KEGG or MetaCyc, so a group may be only a fragment of its pathway.

1. (3R)-3-Hydroxybutanoyl-CoA hydro-lyase, EC 4.2.1.55
   (R)-3-Hydroxybutanoyl-CoA <-> H2O + Crotonyl-CoA  (cytosol)
   Genes: 1218494_._3_._peg_._236

2. (R)-Glycerate:NAD+ oxidoreductase, EC 1.1.1.60
   NAD + Glycerate <-> NADH + H+ + Tartronate semialdehyde  (cytosol)
   Genes: 1218494_._3_._peg_._218 or 1218494_._3_._peg_._218

3. (R)-Glycerate:NADP+ oxidoreductase, EC 1.1.1.60
   NADP + Glycerate <-> NADPH + H+ + Tartronate semialdehyde  (cytosol)
   Genes: 1218494_._3_._peg_._218 or 1218494_._3_._peg_._218

4. 4-hydroxy-2-oxoglutarate glyoxylate-lyase (pyruvate-forming), EC 4.1.3.16, 4.1.3.42
   4-Hydroxy-2-oxoglutarate <-> Pyruvate + Glyoxalate  (cytosol)
   Genes: (1218494_._3_._peg_._1803 and 1218494_._3_._peg_._1803) or 1218494_._3_._peg_._1803

5. hydroxypyruvate carboxy-lyase (glycolaldehyde-forming), EC 4.1.1.40
   H+ + Hydroxypyruvate <-> CO2 + Glycolaldehyde  (cytosol)
   Genes: 1218494_._3_._peg_._1105 or 1218494_._3_._peg_._1625

Subsystem: Glyoxylate and dicarboxylate metabolism